N-Acetylneuraminate, N-Acetylmannosamine, and N-Acetylglucosamine Degradation (SMP0470479)

Organism: Bacteroides nordii CL02T12C05
Category: Metabolite Pathway / Metabolic
Propagated by homology from SMP0002044

Reactions among these elements
1. Glucosamine 6-phosphate => D-glucosamine 6-phosphate
2. D-glucosamine 6-phosphate + Water => Ammonium + β-D-fructofuranose 6-phosphate; catalyst: glucosamine-6-phosphate deaminase
3. Glucosamine 6-phosphate + Water => Ammonium + β-D-fructofuranose 6-phosphate; catalyst: glucosamine-6-phosphate deaminase

Proteins
MFS transporter; 4-hydroxy-tetrahydrodipicolinate synthase; ROK family protein; Glucosamine-6-phosphate deaminase; Pyruvate dehydrogenase

Genes in the diagram
HMPREF1068_00326, dapA, HMPREF1068_00864, HMPREF1068_00335, HMPREF1068_03578, nagB

Compounds and other labels in the diagram
Acetic acid; Adenosine diphosphate; Adenosine triphosphate; Ammonium; D-glucosamine 6-phosphate; Glucosamine 6-phosphate; Hydrogen Ion; N-Acetyl-D-Glucosamine 6-Phosphate; N-Acetyl-D-mannosamine 6-phosphate; N-Acetylmannosamine; N-Acetylneuraminic acid; Protein; Pyruvic acid; Water; β-D-fructofuranose 6-phosphate

Summary
The degradation of N-acetylneuraminate begins with its incorporation into the cytosol through a hydrogen symporter. Once inside the cytosol it is degraded by a N-acetylneuraminate lyase resulting in a release of a pyruvic acid and N-acetymannosamine. The latter compound is phosphorylated by an ATP driven N-Acetylmannosamine kinase resulting in the release of an ADP, a hydrogen ion and a N-Acetyl-D-mannosamine 6-phosphate. This phosphorylated compound is then metabolized by a putative N-acetylmannosamine-6-phosphate 2-epimerase resulting in the release of a N-Acetyl-D-glucosamine 6-phosphate. This compound is then deacetylated through a N-acetylglucosamine-6-phosphate deacetylase resulting in the release of an Acetic acid and a glucosamine 6-phosphate This compound can then be deaminated through a glucosamine-6-phosphate deaminase resulting in the release of an ammonium and a beta-D-fructofuranose 6-phosphate which can then be incorporated into the glycolysis pathway.